MapMan bin: Cellular respiration > oxidative phosphorylation > NADH dehydrogenase complex > electron input (module N) > NQO3 component
Species: Ostreococcus lucimarinus
Database: MapMan bin assignment (Mercator4 X4, Ensembl Plants 39)
Identifier: 2.4.1.1.3
Parent bin: Cellular respiration > oxidative phosphorylation > NADH dehydrogenase complex > electron input (module N)

Genes assigned to this bin (1):
- OSTLU_39049 (predicted protein)
